Inositol phosphate metabolism - Engelhardtia mirabilis
KEGG pathway pbap00562
Organism: Engelhardtia mirabilis (Prokaryotes > Bacteria > Planctomycetota > Engelhardtia)
Projected from a reference pathway through KEGG orthologs, so not all of it need apply to this organism.
Only part of this genome's gene assignments is listed here.
Class: Metabolism > Carbohydrate metabolism

Reactions
* 1D-myo-Inositol 3-phosphate => myo-Inositol. 1D-myo-Inositol 3-phosphate + H2O <=> myo-Inositol + Orthophosphate (R01187, EC 3.1.3.25). Catalysed by myo-inositol-1(or 4)-monophosphatase: suhB (Pla133_25480).
* Inositol 1-phosphate => myo-Inositol. Inositol 1-phosphate + H2O <=> myo-Inositol + Orthophosphate (R01185, EC 3.1.3.25). Catalysed by myo-inositol-1(or 4)-monophosphatase: suhB.
* Glycerone phosphate => D-Glyceraldehyde 3-phosphate. D-Glyceraldehyde 3-phosphate <=> Glycerone phosphate (R01015, EC 5.3.1.1). Catalysed by triosephosphate isomerase (TIM): Pla133_48210.
* myo-Inositol 4-phosphate => myo-Inositol. myo-Inositol 4-phosphate + H2O <=> myo-Inositol + Orthophosphate (R01186, EC 3.1.3.25). Catalysed by myo-inositol-1(or 4)-monophosphatase: suhB.
* D-Glucose 6-phosphate <=> 1D-myo-Inositol 3-phosphate (R07324, EC 5.5.1.4). Catalysed by myo-inositol-1-phosphate synthase: ino1 (Pla133_43550).
